Regulon: Traes_4AS_B95A1C3A1 targets
Species: Triticum aestivum
Database: PlantRegMap

Genes with the motif in their promoter (762):
Traes_3B_0A9BE4949, TRAES3BF060600070CFD_g, Traes_5DS_EDE40E6FD, Traes_6DL_3A42E1C80, Traes_5BL_A489C4B06, Traes_4AS_93108583B, Traes_7DL_742035D51, TRAES3BF057900160CFD_g, Traes_7DL_F276A5CF1, Traes_1AL_D0130DE81, EPlTAEG00000004316, Traes_6AS_25D5CCDF7, Traes_2BS_100054707, Traes_4DS_02804828F, Traes_6AS_402C434EB, TRAES3BF063600120CFD_g, Traes_4DS_DABE1C8C9, TRAES3BF005900020CFD_g, Traes_6DS_8C1FC076E, Traes_2DL_F6DE8BE15, Traes_1AL_1A5D607B4, Traes_4DL_8E52A4172, Traes_2AL_0104351C8, Traes_4DL_51AF3F4D8, Traes_2BS_9DB68FC47,
Traes_6BS_CA87F815A, Traes_2AL_688285871, Traes_3AL_9A407BAB0, Traes_4DL_DBFA80979, Traes_6AL_EA0EE7138, TRAES3BF111600130CFD_g, Traes_6AL_DDF740B0F, Traes_5DL_2F608D851, Traes_2AL_3F304D4AF, TRAES3BF068500020CFD_g, EPlTAEG00000001079, Traes_7AS_442779CF1, Traes_5BS_829792FF6, Traes_5BL_A6A747ACA, Traes_7AS_BD633B175, Traes_3AS_7F4F840B3, Traes_5AL_AD6FE4AF5, Traes_3DL_9026A429E, Traes_7BS_F76C39B26, Traes_2AS_C8E6C5436, TRAES3BF061500160CFD_g, Traes_4AL_C7E73E827, Traes_4BS_416F52524, Traes_3DS_F18F3A1A1, Traes_6BL_F03DF2949,
Traes_6DS_00BE14814, Traes_1BL_D187A6B97, Traes_2AS_4FE661410, Traes_5BL_FB94A02FE, Traes_4DS_743FBE7A9, Traes_5BL_8FB7006821, Traes_5BS_CCDBFFE79, Traes_2AL_0A0101B75, Traes_1AL_53E17C1E9, Traes_6AS_8D0CA00F1, Traes_1AL_25853F7FF, Traes_1BL_964626E32, Traes_4BS_6B673AD40, Traes_2DL_25A725EB9, Traes_2AS_79A94F84A, Traes_2BS_369A510AB, Traes_2AS_755201474, Traes_1DL_BA432D81B, Traes_7AS_6CEB1378A, Traes_5DL_50E35B4F3, Traes_5BS_C7DE4C1AC, Traes_1BL_E1D67F877, Traes_2AS_3E3858BD9, Traes_2DL_4FD242B37, EPlTAEG00000001463,
Traes_2DL_4F270E3B3, Traes_4DL_E66B3E7D3, EPlTAEG00000007201, Traes_6DL_B564E88AB, Traes_7DL_5320E59A6, Traes_6BS_43B59D772, Traes_5BS_69B86336F, Traes_7BL_E5CFC3DCE, TRAES3BF020100150CFD_g, Traes_5AS_53CE4415F, Traes_5BS_FBF4D0207, Traes_1AS_8E56A6581, Traes_6AS_4B4B67337, Traes_4BL_95A0E40C5, Traes_5BL_791CEA221, EPlTAEG00000001972, Traes_5AL_2E79B98C6, Traes_7DS_37AC38A4E, Traes_5AS_D317F8F22, Traes_7AS_124AAFA99, Traes_5AL_14E90BA27, EPlTAEG00000007295, Traes_2AL_9B8AE5E1A, Traes_2BL_A18546451, Traes_5BL_78F1AF153,
TRAES3BF099800010CFD_g, Traes_2DL_F8610D3BF, Traes_5BL_29CC4827A, Traes_3AL_D7E2ECB10, EPlTAEG00000009141, Traes_5DS_900AE89AC, Traes_5BL_A1E6FC74F, Traes_5DL_2B46BD9F9, Traes_5AL_F529B50C6, Traes_7AL_21A57AB64, Traes_5DL_24B910506, Traes_5BL_7A1C15D5D, EPlTAEG00000004511, Traes_1AL_D7C90A414, Traes_1DL_5A078CBF3, Traes_4DS_BE9E2B882, Traes_4DL_43A65C792, Traes_1DS_7D70B582E, Traes_7AS_76670DCAB, Traes_6DL_5744B67F3, Traes_4DL_731AD4EBA, Traes_7BL_EB1DCAB4B, Traes_3DL_3488A5818, Traes_1BL_5D81EF93A, Traes_2BL_3326DA0601,
Traes_5BL_373A53E96, Traes_1BS_6C1F7D5C7, EPlTAEG00000003601, Traes_1AS_EAABE75F5, Traes_3DL_C2D6524C5, Traes_4DS_35DD2F4B9, Traes_6AL_9026A429E, Traes_4BS_4D7C0E7F8, Traes_1AL_9026A429E, Traes_2DL_C4C47B5B8, Traes_4DL_C2D4BF9AB, Traes_5DL_BAC674E70, Traes_1AL_23DCDDCF1, Traes_4AL_9026A429E, Traes_2DS_028A5DF77, Traes_5AL_72F03514C, Traes_3B_9026A429E, Traes_7DL_6B98A0572, Traes_2AL_08BBCE84E, Traes_7DL_42A948988, Traes_3DS_F12FD0416, Traes_7BS_70A64FD98, Traes_5AL_2F93FD88F, Traes_2AS_67EFE0FAE, Traes_6AS_8B79232AB,
EPlTAEG00000000847, Traes_3DS_0255194E2, Traes_4AL_E6735A786, Traes_3DL_4DFE385E3, EPlTAEG00000001148, Traes_4BS_22B82D231, Traes_1DS_B92C81F01, Traes_1DL_0616D9443, Traes_6BL_D2DF38E7B, Traes_6DS_8BA7E1972, Traes_4DS_1A116677F, EPlTAEG00000000659, Traes_1BL_537CB6B5B, Traes_4DL_7E2F5F016, Traes_1DL_198A02950, Traes_7BL_0C386426A, Traes_6AS_77980EC8C, Traes_5DS_93061F7BF, TRAES3BF099600200CFD_g, Traes_5BL_E0FF3784C, Traes_4AL_860317227, Traes_2BS_5497C0A63, Traes_1DL_9B0453A0B, Traes_5DL_0FB9EF885, EPlTAEG00000006813,
Traes_1AS_838EAA78D, Traes_6DL_26DCE0489, EPlTAEG00000002522, Traes_2BS_1ED66E81B, Traes_2BL_E24ACFA2E, Traes_6AL_78D66D6C7, TRAES3BF074800020CFD_g, TRAES3BF060600010CFD_g, Traes_6AS_E114D6D5B, Traes_4AS_E4294BADC, Traes_2AS_163C67BA9, Traes_2DS_88D21F26A, Traes_5DS_4ED92D483, Traes_4AS_9EEA5E59D, EPlTAEG00000006482, Traes_5AL_5E7E682D2, Traes_4AS_83CF805A0, Traes_6AL_D229B3B07, Traes_2AL_542D9CCE4, Traes_1BS_9DAEBD030, Traes_5BL_CD9341A13, Traes_5DS_774C5DE90, TRAES3BF031200080CFD_g, Traes_5AL_0B6921679, Traes_6BS_FC6DD1319,
EPlTAEG00000000177, Traes_2AL_5248D9125, Traes_6AS_F8A11E678, Traes_4AL_A47C2A0A3, Traes_3AS_CAA7B7A04, Traes_6AL_B9E13B1AC, Traes_4DS_29B7D0F80, TRAES3BF024300150CFD_g, Traes_4AS_CDE15123E, Traes_3AS_C6E7E02DB, Traes_6DL_3916D7112, Traes_6DL_81B08472E, Traes_3AL_150454456, Traes_3AS_E66A88CE3, EPlTAEG00000005838, Traes_4AL_E0BD822D2, Traes_4AS_D5B85A7FB, Traes_6BS_9C2C7E4BE, Traes_3AL_2A172A963, Traes_1AS_6335D421D, Traes_4DS_48CA15C9A, Traes_4BL_A49816CDF, Traes_4DS_3024ACD66, EPlTAEG00000001191, Traes_4DS_D70B7A2B8,
Traes_6BL_D56AC221F, Traes_6DS_0F70DD51A, Traes_7AS_61CFC8716, Traes_7AS_9B29FB473, Traes_4AL_E1F21DDA3, Traes_2AL_04934824C, Traes_1AS_AAC8F7A54, Traes_6AS_DC383B6E1, Traes_5BL_6208D61AA, Traes_3DS_F46153655, Traes_5BL_60FC12DA6, TRAES3BF279500010CFD_g, EPlTAEG00000004210, EPlTAEG00000009055, Traes_6DL_4B69D3147, Traes_2AL_48B239DD6, Traes_1BL_C4634A139, Traes_6AL_30B272DDD, Traes_4DS_3246A9774, EPlTAEG00000001484, Traes_2AS_F00468BB1, Traes_6BL_A20C0DEAA, Traes_6DS_CE90228D9, Traes_1DL_2FFAC24CE, Traes_3DL_216C61150,
Traes_1AL_3C796C3D3, Traes_5DL_E2AF5FEA6, TRAES3BF081300010CFD_g, Traes_5AL_08ED3EF3F, Traes_4DL_5B2217DCE, Traes_4BS_26E36A86A, Traes_6DL_06496F382, Traes_2DS_80B087847, Traes_5DS_36DBBAD1C, Traes_1DL_BDDCF33B3, Traes_5AL_38B610793, Traes_5BL_0C6735099, Traes_2AS_3E5C97006, Traes_7DL_9026A429E, Traes_5DL_9F421ABDC, Traes_3AS_3829A38D8, Traes_2BL_BB39ED933, Traes_6DL_638CCEE52, Traes_4DL_65B3128BF, TRAES3BF036800130CFD_g, Traes_3AL_A585D0B51, Traes_6DS_F94515540, Traes_7DS_E82F0FAE3, Traes_5AL_118352014, Traes_2BL_1408B7F32,
Traes_6DL_9026A429E, Traes_5DL_95DBDBAD1, Traes_7DS_0B170AFF9, Traes_5AL_F6FD8FEFF, Traes_2DS_09F083EE8, TRAES3BF052300020CFD_g, Traes_2AL_3FE057E18, EPlTAEG00000006569, Traes_1BL_1AF6AE816, Traes_7DS_7921E91F6, Traes_4BL_FBEB828CD, Traes_5AS_1E23B26BC, Traes_2DS_30775DCAD, Traes_4AS_CAC6C49E0, Traes_2DL_E8EAFE075, EPlTAEG00000010024, Traes_7DS_04935D522, Traes_7AL_DE59ED46C, EPlTAEG00000008214, Traes_7BS_52A49E491, Traes_4BL_68BEE1FAE, Traes_6AL_5219FE373, Traes_5BS_8351EFCCA, EPlTAEG00000000985, Traes_7DL_E58F852A0,
Traes_2BS_A1B9CDF8B, Traes_5BL_F6D090701, Traes_1BL_3CADBB1AE, Traes_5DL_14288D186, EPlTAEG00000004398, Traes_1BL_534DC86DC, Traes_2DL_3B7B5D128, Traes_6AS_EA503E59F, Traes_5BL_B5664D3E9, Traes_3B_60A84CC91, Traes_3DS_02E8498D5, Traes_5DL_4848855FE, Traes_5BL_6AAC89B49, Traes_5DS_4CDF9B2AD, Traes_1DS_61EC6F6AD, Traes_5BS_1B7F34696, Traes_4DS_1A4EE9CA21, Traes_1AL_387FCF604, Traes_7BL_F7B83E885, Traes_7BS_BFA4F9A4A, Traes_4AL_111931512, Traes_2AL_33B8B151E, Traes_4AL_2C76AF63C1, TRAES3BF182000010CFD_g, Traes_1AL_1EDE00B7B,
Traes_2AL_5F8B0F20C, Traes_5DS_81FE061891, Traes_4AL_3B111269B, Traes_2BS_AD3A6CF27, Traes_2AL_5EE86C5BC, Traes_1AL_640A2241E, Traes_5AL_8B9C3A5E5, Traes_4AL_8D0B3F9BC, Traes_5AL_1C77D8859, Traes_1BL_B2EEA7CF7, Traes_3AL_9026A429E, Traes_1BS_E114131BB, Traes_2BS_9026A429E, Traes_4BS_9026A429E, Traes_6DL_2440ED50B, TRAES3BF046300220CFD_g, Traes_4AL_05C856ADD, Traes_2BS_4A0079A45, Traes_6DS_91AFBD070, Traes_3AL_A2BE176A9, EPlTAEG00000009305, Traes_7DL_E3EFB6E9B, EPlTAEG00000005286, TRAES3BF154600010CFD_TG, Traes_3AS_FFF8528F5,
TRAES3BF013300070CFD_g, Traes_6AL_8CB4F1558, Traes_7DL_E6BF37A29, Traes_2BS_930FED3A7, Traes_2BS_00566A85C, TRAES3BF268000060CFD_g, Traes_4AS_D24EFE35B, Traes_7DS_EDBF67F98, Traes_5DL_B6AA2E24E, TRAES3BF067800050CFD_g, Traes_6AS_9026A429E, Traes_2BS_B7485FFCE, Traes_2AS_7B226C0D4, Traes_6BS_212FA2BAF, Traes_3AL_A5755E985, Traes_4AS_BE6C4B0A8, Traes_1BS_A91580A151, EPlTAEG00000007481, Traes_2BL_9026A429E, Traes_5AS_92B909FC9, Traes_7BL_C17EE3744, Traes_3DL_16125100F, Traes_2BL_EF0CBB7BB, Traes_2BS_FB3F5E589, Traes_1AL_948EDA450,
Traes_2AS_6DBCC813D, Traes_2AL_DD01B8330, Traes_2BL_63CB9A0E1, Traes_3AL_6F8EFC194, Traes_2AS_EF59B4C17, Traes_4BL_1BBF712A1, Traes_7BL_599DC417C, TRAES3BF046100050CFD_g, TRAES3BF088600010CFD_g, Traes_5BL_AA72FE5C0, Traes_1BS_7E32EEF76, Traes_7DS_265953273, TRAES3BF087700010CFD_RG, Traes_1AL_4A3552593, Traes_7AL_9C0F2CE94, Traes_6AS_6AAA7678C, Traes_2AS_D35789679, Traes_5BL_08FFB5ABF, Traes_3AS_3369A78B7, Traes_7AS_9889BB0FC, Traes_4BS_A1266E0B3, Traes_2BL_9DBC04D47, TRAES3BF060400120CFD_g, Traes_2DS_46379020A, Traes_5BL_9026A429E,
Traes_4DS_2BAB6E8EB, Traes_6AS_8AE59E7D9, Traes_6AS_E60079B52, Traes_2DL_2B74C71EB, Traes_7BL_11E10C066, Traes_7AS_6AEAE52A8, Traes_3B_2547FD05B, Traes_2AS_1DA0B1E24, TRAES3BF006700050CFD_g, Traes_1BL_8FDA952D5, Traes_6BS_6382F3A39, Traes_5BL_B3DAABF25, Traes_5DS_03055819D, Traes_4AL_C003EBF58, Traes_7DL_79E128495, Traes_4DL_7AAB94AC2, Traes_2AL_552AE18AD, Traes_1BS_8041BBC23, Traes_2BS_8A38F813C, Traes_5AS_94A50E54B, Traes_1BL_37FA9C770, Traes_6AL_9E02255CC, Traes_6DL_1662431E2, Traes_1AS_16F3FC002, Traes_1DS_143476B05,
Traes_5DS_71311B3C4, Traes_4AS_63C8858E9, Traes_2AL_9026A429E, Traes_4DL_F2F9E81E6, Traes_4DL_87FDF914B, Traes_3DL_8C3981A63, Traes_4AL_F203E8D1C, EPlTAEG00000000104, Traes_1DS_5B8FA20F0, Traes_4DS_51F51A043, Traes_5DL_A413B0834, EPlTAEG00000002968, Traes_6AL_628DE412B, Traes_1BL_63557E0B9, Traes_5AL_6B7870C0D, Traes_6AL_D78FFF4E3, Traes_7DS_9026A429E, Traes_2BL_C73DAE353, EPlTAEG00000007706, Traes_5BL_57FAA23EE, Traes_7DL_AB67A0B36, Traes_1AL_762E8A7A2, Traes_2DL_BAC674E70, Traes_4BS_44732F50F, Traes_2BL_F9C2B26ED,
Traes_7AS_B53D5A7EF, Traes_6AS_13E132E24, Traes_5BL_FC55C864D, Traes_5AS_1BEA1A057, Traes_3AL_81D411955, Traes_1BL_AA6E6C838, Traes_4AS_E2173AB1D, Traes_5DL_849F808B4, Traes_7BL_9E3A16286, Traes_2AL_BD550258E, Traes_6DS_DF702DB91, Traes_4DL_991C3125E, Traes_1AS_2A6106169, Traes_5AL_C9E8B873B, Traes_4DL_FE2566C8B, Traes_6DL_545C1C827, Traes_3DL_2C50C523C, Traes_2BS_FAFC8B1D4, Traes_5BL_077D7FCAA, Traes_4DL_35E0E4D90, Traes_7DL_3911C5D6D1, Traes_5AL_F5F98A354, EPlTAEG00000006526, Traes_1BS_32C42BBF4, Traes_4AL_AC4AEE12C,
Traes_1AS_1F9F14708, Traes_4BS_C38774880, Traes_2BL_E7EFD06D6, Traes_5AL_13F2BD5AF, Traes_5DS_27E31FD8A, Traes_1DL_108721516, TRAES3BF074400070CFD_g, TRAES3BF035900170CFD_g, Traes_7DS_A13F9CC53, Traes_5BL_6E5FBD11D, Traes_7AS_75AD1275F, EPlTAEG00000003368, Traes_5DL_6584EB732, Traes_6BS_E376CCC90, Traes_1DL_2E49090AA, Traes_3DS_323703C0F, Traes_2BL_3326DA060, Traes_4AL_B0C867A5B, EPlTAEG00000003667, Traes_2DL_9F77931CE, Traes_4DL_F09EC6C26, Traes_4DS_0ECFB9AD8, Traes_2AS_C913A8043, Traes_3DL_4EDC6E291, Traes_7BL_55BD43970,
Traes_2BS_2272AAEE2, Traes_5DL_49795C4EE, Traes_1DS_7D751BA29, EPlTAEG00000009370, Traes_1BL_547EC08D2, TRAES3BF108600070CFD_g, Traes_6BL_6CD093BF5, Traes_5DL_9D414CDED, Traes_5AL_27CC31758, Traes_2AL_C70746B11, Traes_3AL_9C9920BE8, Traes_1DL_C629C26AF, Traes_1BS_C6599EAB0, EPlTAEG00000005750, Traes_4AL_8D58DA2DE, EPlTAEG00000007586, TRAES3BF031100020CFD_NCG, Traes_5AL_982F18037, Traes_7DL_807EB60BD, TRAES3BF066100080CFD_g, Traes_6BS_6311CB06E, Traes_2DS_B84C275A8, Traes_5BL_EB04B5379, TRAES3BF028500030CFD_g, Traes_6DS_FC8515891,
Traes_4AS_5AA9E57F1, Traes_7DS_3A67D4B2A, Traes_2DL_12965A54A, Traes_2AL_830D29808, EPlTAEG00000005326, EPlTAEG00000001633, Traes_2DL_EA97508BC, Traes_2BL_0574E1B45, Traes_1BS_D010CB409, Traes_2BL_59DCF6B4B, EPlTAEG00000002044, Traes_6AL_E63810ED5, Traes_7AS_E1C013ADE, Traes_3AS_E65A0B0EF, Traes_5AS_59959F60C, Traes_2BL_747667EF4, Traes_6AS_1D812AB96, Traes_5DL_87F31C40C, Traes_2BL_33E5CFD18, Traes_1DL_B38CFA350, Traes_4AL_FB8063918, Traes_5BL_A07DDDBA0, EPlTAEG00000001198, Traes_1BL_37DD8EEBB, Traes_1AL_4BC6A0BE9,
Traes_1BL_A9AA80A55, Traes_6AL_650753FBC, Traes_6AS_F8BA0011D, Traes_7AS_9E406E718, Traes_6DL_1ED6D3F41, TRAES3BF063700020CFD_g, EPlTAEG00000000755, EPlTAEG00000004184, Traes_7DS_351943FD9, Traes_6BL_4B5E92EAC, Traes_1AS_15042FFA7, Traes_7DS_8B6859102, Traes_4DS_689A29856, Traes_6DS_B069D486F, Traes_4BS_916A18BD0, Traes_2AL_1C8452B38, Traes_5BL_44E9CA5DC, Traes_4DL_ACB0AF2DA, Traes_5BS_2D6C53E86, TRAES3BF026500010CFD_RG, Traes_7AS_DA5F1CAA2, TRAES3BF276900010CFD_g, Traes_4AL_8B3A3CC2F, Traes_6AL_F616C2473, Traes_2AS_7AAACC26B,
EPlTAEG00000005616, Traes_4DL_32D57D606, Traes_4BS_14908BC86, Traes_5BS_587DA8974, Traes_5AS_6DAB413F3, Traes_7AS_9026A429E, Traes_6DS_393733E7C, Traes_7DS_B6DFC1634, Traes_1AL_31D0E413C, Traes_4AL_72C3E1EAD, Traes_2AS_011CB614B, Traes_2DS_C34463C4E, Traes_7BS_89CB673E1, Traes_4DS_E396937BE, Traes_5BL_2EB18F651, Traes_7AL_669D4AE47, Traes_6DS_186AD71E4, Traes_1AS_1B1587F7D, Traes_5BL_034CDA80D, Traes_4BL_F7A02A7FD, EPlTAEG00000002023, EPlTAEG00000005230, Traes_7AL_9026A429E, Traes_4AL_8C09A6622, EPlTAEG00000003415,
Traes_2BL_806DB4E70, Traes_4DS_37A53FCC2, Traes_5DL_BAC674E701, Traes_3DL_B5CA1962D, Traes_2BL_486B2D3C0, Traes_4AL_7A21DB8FE, Traes_6AL_9D5673FB7, Traes_2DS_DF725BE03, Traes_2DL_BD8048C15, Traes_4AS_BDB3B8DA7, Traes_7DS_9EBE4A61A, Traes_1DL_E6F139376, Traes_1BS_9026A429E, TRAES3BF128700060CFD_g, Traes_2DL_95718E41A, EPlTAEG00000008850, Traes_4BS_D7EB9C2DE, Traes_5AS_9026A429E, Traes_4DS_6D27A2331, Traes_5AL_82E3C83CE, Traes_6DL_F65355E99, Traes_5DL_2ECC95D78, Traes_5BL_534DC86DC, Traes_1DL_6ABB14DBB, Traes_4BL_B21383499,
Traes_5AL_BAEFEBC90, Traes_4AL_EE6875040, Traes_2BS_E574A08EF, Traes_4DS_BF6C24FB1, Traes_5DS_B561CDC40, Traes_6DL_3B8B49732, Traes_1BS_8F2734114, Traes_4AL_D0042D0AE, Traes_4BS_987FBC376, Traes_5AL_8C9E6EDAB, EPlTAEG00000006268, Traes_1BS_DFFD29183, TRAES3BF104200080CFD_g, Traes_1BL_69187716F, Traes_2BS_A9BB581D1, Traes_2BS_516E113D8, Traes_4BL_01EB00A66, Traes_5BL_770E74085, Traes_2AS_422EC3691, Traes_1DL_F1CE3DCD4, Traes_5AL_DD30903BD, Traes_5DL_9BB922187, Traes_2AL_4A2E7B8E3, Traes_6BS_45E6FBE8B, Traes_4AS_16202D672,
Traes_3AL_180BA5947, Traes_5BS_4E3E1D92D, TRAES3BF072500070CFD_g, Traes_2AL_77FA2E7C9, Traes_4BL_9026A429E, Traes_4AS_2645789F1, EPlTAEG00000001241, Traes_1BL_1DC733937, Traes_5BL_B07A81170, Traes_6BS_9026A429E, Traes_2DS_F8F056420, Traes_5AL_6B7870C0D1, Traes_6DL_D2A372453, Traes_4DS_DE28DE9B3, Traes_1AL_A0A8AEF1E, Traes_5BL_B8C0165D2, TRAES3BF108800030CFD_g, Traes_1DL_A5A0C1E59, EPlTAEG00000000967, Traes_5DL_011018E3C, Traes_6BS_60289FA38, Traes_6AL_D060E9FD6, Traes_5DL_6E8A30E79, Traes_1BL_B65CA46C7, Traes_7AS_C17BE3B9D,
Traes_1AS_9026A429E, Traes_7DL_561ABA396, Traes_5DS_A71D29AE1, EPlTAEG00000004700, Traes_4DL_2FA0A3721, Traes_7DS_84B8DB2CF, Traes_5AL_98F9D082A, Traes_7AS_A7D0D3255, Traes_6BL_8E1F6A421, Traes_2AS_8B481894D, Traes_7DL_3EEE3944F, Traes_4AL_F445168BE, Traes_2AS_26774127B, Traes_4DS_9CD0D210E, Traes_7BL_89DDE4EF9, Traes_6AS_157068AD9, Traes_7DL_B3F28F4C5, Traes_2AS_1AB8E365C, Traes_4AL_0174250EB, Traes_3AS_7DC19AA16, Traes_5DL_9666B28CE, TRAES3BF019000130CFD_g, Traes_5DL_59AAC9844, Traes_5BS_80C46D9C4, Traes_2AS_841475520,
Traes_2AS_212F7F4ED, EPlTAEG00000008666, Traes_2BL_037B89A3A, Traes_1BS_6F2CC2850, Traes_7DL_274501051, Traes_3AL_21950B603, Traes_1BS_CE4EFCECE, Traes_7BS_71CFC88E8, Traes_5DL_18AEB1016, Traes_1BS_A8A30DD81, Traes_7AS_C6AF484B4, Traes_1DS_826841555, Traes_7DL_7AB1032F2, Traes_2AS_4F32B090C, Traes_1BS_7DFC91A2F, Traes_7AS_037120867, Traes_4AL_8AE3A0021, Traes_2BL_1E7B7A8CA, EPlTAEG00000005604, Traes_3AL_A3B273BAC, Traes_5AL_8CF40DDC7, EPlTAEG00000000709, Traes_2BS_B9017BD7B, Traes_1BS_85C42AB87, Traes_2AS_6E59CDE6E,
Traes_3DL_266169C52, Traes_1AS_98FDB65CC, TRAES3BF069400010CFD_g, Traes_5DL_71389BFD4, Traes_7BS_8AC4C580C, Traes_5AS_8A0E6E7AD, Traes_5DS_A93C379D9, EPlTAEG00000002771, EPlTAEG00000005209, Traes_5DL_26B51AAF8, TRAES3BF088300010CFD_RG, Traes_2AL_FAC0FD8AF, EPlTAEG00000006710, Traes_2BL_2FD539228, Traes_7AS_D5D81566C, Traes_4AL_295F66FB6, Traes_4AS_3D8DC14E4, Traes_6DL_C1099C953, Traes_1BL_3DF7559DC, Traes_6AS_5121BC210, Traes_1DL_AA198212F, Traes_5BS_C99F88651, Traes_5BL_CFDD87D18, Traes_1BS_76F5D4D2D, Traes_3AL_4EF33A2B8,
Traes_3AL_B794B0488, Traes_1BL_67EBDF570, Traes_7DL_2E481DDAB, Traes_2AL_9A4F0BDA1, Traes_7DS_C40B24723, Traes_4BS_C25BFF29A, Traes_1DL_6C7F8D963, Traes_1AL_0007E2761, Traes_6DL_C7950F6D1, Traes_1BL_7B735AEE6, Traes_6DL_AC697D1DD, Traes_4BL_6FAF13937
